Pathway: Cysteine and methionine metabolism - Gloeothece citriformis
KEGG pathway cyc00270
Organism: Gloeothece citriformis (Prokaryotes > Bacteria > Cyanobacteriota > Gloeothece)
The steps and any description are KEGG's general ones. This genome's genes are matched to them by orthology.
Class: Metabolism > Amino acid metabolism

Cysteine biosynthesis, serine => cysteine (module M00021, complete in this genome):
1. L-Serine <=> O-Acetyl-L-serine. L-Serine + Acetyl-CoA <=> O-Acetyl-L-serine + CoA (R00586, EC 2.3.1.30). Catalysed by serine O-acetyltransferase: PCC7424_2125, PCC7424_3701, PCC7424_5293.
2. O-Acetyl-L-serine + Hydrogen sulfide => L-Cysteine. O-Acetyl-L-serine + Hydrogen sulfide <=> L-Cysteine + Acetate (R00897, EC 2.5.1.47). Catalysed by cysteine synthase: PCC7424_1502, PCC7424_4638.

Methionine salvage pathway (module M00034, partly present):
1. L-Methionine => S-Adenosyl-L-methionine. Orthophosphate + Diphosphate + S-Adenosyl-L-methionine <=> ATP + L-Methionine + H2O (R00177, EC 2.5.1.6). Catalysed by S-adenosylmethionine synthetase: PCC7424_3478.
2. S-Adenosyl-L-methionine => S-Adenosylmethioninamine. S-Adenosyl-L-methionine + H+ <=> S-Adenosylmethioninamine + CO2 (R00178, EC 4.1.1.50). Catalysed by S-adenosylmethionine decarboxylase: PCC7424_3322.
3. S-Adenosylmethioninamine => 5'-Methylthioadenosine. S-Adenosylmethioninamine + Putrescine <=> 5'-Methylthioadenosine + Spermidine (R01920, EC 2.5.1.16). Catalysed by spermidine synthase: PCC7424_4961.
4. 5'-Methylthioadenosine => 5-Methylthio-D-ribose. Reaction R01401. No gene is listed for this step.
5. 5-Methylthio-D-ribose => S-Methyl-5-thio-D-ribose 1-phosphate. Reaction R04143. No gene is listed for this step.
* Alternative to steps 4-5: 5'-Methylthioadenosine => S-Methyl-5-thio-D-ribose 1-phosphate. 5'-Methylthioadenosine + Orthophosphate <=> Adenine + S-Methyl-5-thio-D-ribose 1-phosphate (R01402, EC 2.4.2.28). Catalysed by 5'-methylthioadenosine phosphorylase: PCC7424_2582; purine-nucleoside/S-methyl-5'-thioadenosine phosphorylase / adenosine deaminase: PCC7424_4846.
6. S-Methyl-5-thio-D-ribose 1-phosphate <=> S-Methyl-5-thio-D-ribulose 1-phosphate (R04420, EC 5.3.1.23). Catalysed by methylthioribose-1-phosphate isomerase: PCC7424_4687.
7. S-Methyl-5-thio-D-ribulose 1-phosphate => 2,3-Diketo-5-methylthiopentyl-1-phosphate. S-Methyl-5-thio-D-ribulose 1-phosphate <=> 2,3-Diketo-5-methylthiopentyl-1-phosphate + H2O (R07392, EC 4.2.1.109). Catalysed by methylthioribulose-1-phosphate dehydratase: PCC7424_0307.
8. 2,3-Diketo-5-methylthiopentyl-1-phosphate <=> 2-Hydroxy-3-keto-5-methylthiopentenyl-1-phosphate (R07393, EC 5.3.2.5). Catalysed by 2,3-diketo-5-methylthiopentyl-1-phosphate enolase: PCC7424_0958.
9. 2-Hydroxy-3-keto-5-methylthiopentenyl-1-phosphate => 1,2-Dihydroxy-5-(methylthio)pent-1-en-3-one. 2-Hydroxy-3-keto-5-methylthiopentenyl-1-phosphate + H2O <=> 1,2-Dihydroxy-5-(methylthio)pent-1-en-3-one + Orthophosphate (R07394, EC 3.1.3.87). Catalysed by 2-hydroxy-3-keto-5-methylthiopentenyl-1-phosphate phosphatase: PCC7424_0306.
10. 1,2-Dihydroxy-5-(methylthio)pent-1-en-3-one => 4-Methylthio-2-oxobutanoic acid. 1,2-Dihydroxy-5-(methylthio)pent-1-en-3-one + Oxygen <=> 4-Methylthio-2-oxobutanoic acid + Formate (R07364, EC 1.13.11.54). Catalysed by 1,2-dihydroxy-3-keto-5-methylthiopentene dioxygenase: PCC7424_4156.
11. 4-Methylthio-2-oxobutanoic acid => L-Methionine. Reaction R07396 or R12507. No gene is listed for this step.

Methionine biosynthesis, aspartate => homoserine => methionine (module M00017, partly present):
1. L-Aspartate => 4-Phospho-L-aspartate. ATP + L-Aspartate <=> ADP + 4-Phospho-L-aspartate (R00480, EC 2.7.2.4). Catalysed by aspartate kinase: PCC7424_3243.
2. 4-Phospho-L-aspartate => L-Aspartate 4-semialdehyde. L-Aspartate 4-semialdehyde + Orthophosphate + NADP+ <=> 4-Phospho-L-aspartate + NADPH + H+ (R02291, EC 1.2.1.11). Catalysed by aspartate-semialdehyde dehydrogenase: PCC7424_0757.
3. L-Aspartate 4-semialdehyde <=> L-Homoserine. L-Homoserine + NAD+ <=> L-Aspartate 4-semialdehyde + NADH + H+ (R01773, EC 1.1.1.3). Catalysed by homoserine dehydrogenase: PCC7424_0286. Alternatively: L-Homoserine + NADP+ <=> L-Aspartate 4-semialdehyde + NADPH + H+ (R01775, EC 1.1.1.3). Catalysed by homoserine dehydrogenase: PCC7424_0286.
4. L-Homoserine <=> O-Succinyl-L-homoserine. Succinyl-CoA + L-Homoserine <=> CoA + O-Succinyl-L-homoserine (R01777, EC 2.3.1.46). Catalysed by homoserine O-acetyltransferase/O-succinyltransferase: PCC7424_4711.
5. O-Succinyl-L-homoserine => L-Cystathionine. Reaction R03260. No gene is listed for this step.
6. From the product of step 3: L-Homoserine => O-Phospho-L-homoserine. ATP + L-Homoserine <=> ADP + O-Phospho-L-homoserine (R01771, EC 2.7.1.39). Catalysed by homoserine kinase: PCC7424_1080.
7. O-Phospho-L-homoserine => L-Cystathionine. Reaction R13363. No gene is listed for this step.
8. L-Cystathionine => L-Homocysteine. Reaction R01286. No gene is listed for this step.
9. L-Homocysteine => L-Methionine. 5-Methyltetrahydrofolate + L-Homocysteine <=> Tetrahydrofolate + L-Methionine (R00946, EC 2.1.1.13). Catalysed by 5-methyltetrahydrofolate--homocysteine methyltransferase: PCC7424_3230.

Methionine degradation (module M00035, partly present):
1. L-Methionine => S-Adenosyl-L-methionine. Reaction R00177 (PCC7424_3478), as in step 1 of module M00034.
2. S-Adenosyl-L-methionine => S-Adenosyl-L-homocysteine. S-Adenosyl-L-methionine + DNA cytosine <=> S-Adenosyl-L-homocysteine + 5-Methylcytosine in DNA (R04858, EC 2.1.1.37). Catalysed by DNA (cytosine-5)-methyltransferase 1: PCC7424_2257, PCC7424_2695, PCC7424_4262, PCC7424_4962.
3. S-Adenosyl-L-homocysteine => L-Homocysteine. S-Adenosyl-L-homocysteine + H2O <=> Adenosine + L-Homocysteine (R00192, EC 3.13.2.1). Catalysed by adenosylhomocysteinase: PCC7424_4381.
4. L-Serine + L-Homocysteine => L-Cystathionine. Reaction R01290. No gene is listed for this step.

Further reactions:
* 1,2-Dihydroxy-5-(methylthio)pent-1-en-3-one => 3-(Methylthio)propanoate. 1,2-Dihydroxy-5-(methylthio)pent-1-en-3-one + Oxygen <=> 3-(Methylthio)propanoate + Formate + CO (R07363, EC 1.13.11.53). Catalysed by 1,2-dihydroxy-3-keto-5-methylthiopentene dioxygenase: PCC7424_4156.
* L-Aspartate 4-semialdehyde => L-Homocysteine. Hydrogen sulfide + L-Aspartate 4-semialdehyde + 2 Reduced ferredoxin + 2 H+ <=> L-Homocysteine + H2O + 2 Oxidized ferredoxin (R12505, EC 2.8.1.16). Catalysed by L-aspartate semialdehyde sulfurtransferase: PCC7424_5211; L-aspartate semialdehyde sulfurtransferase ferredoxin: PCC7424_3341.
* L-Homoserine => O-Acetyl-L-homoserine. Acetyl-CoA + L-Homoserine <=> CoA + O-Acetyl-L-homoserine (R01776, EC 2.3.1.31). Catalysed by homoserine O-acetyltransferase/O-succinyltransferase: PCC7424_4711.
* 2-Oxobutanoate <=> (S)-2-Aminobutanoate. (S)-2-Aminobutanoate + 2-Oxoglutarate <=> 2-Oxobutanoate + L-Glutamate (R10991, EC 2.6.1.42). Catalysed by branched-chain amino acid aminotransferase: PCC7424_4800.
* 3-Sulfino-L-alanine => 3-Sulfinylpyruvate. 3-Sulfino-L-alanine + 2-Oxoglutarate <=> 3-Sulfinylpyruvate + L-Glutamate (R02619, EC 2.6.1.1). Catalysed by aspartate aminotransferase: PCC7424_4784.
* Mercaptopyruvate => 3-Mercaptolactate. 3-Mercaptolactate + NAD+ <=> Mercaptopyruvate + NADH + H+ (R03104, EC 1.1.1.27). Catalysed by L-lactate dehydrogenase: PCC7424_3778.
* Mercaptopyruvate => Pyruvate. Mercaptopyruvate + Thioredoxin <=> Hydrogen sulfide + Pyruvate + Thioredoxin disulfide (R03105, EC 2.8.1.2). Catalysed by thiosulfate/3-mercaptopyruvate sulfurtransferase: PCC7424_3646.
* L-Cysteine <=> Mercaptopyruvate. L-Cysteine + 2-Oxoglutarate <=> Mercaptopyruvate + Glutamate (R00896, EC 2.6.1.1). Catalysed by aspartate aminotransferase: PCC7424_4784.
* L-Cysteate <=> 3-Sulfopyruvate. L-Cysteate + 2-Oxoglutarate <=> 3-Sulfopyruvate + L-Glutamate (R02433, EC 2.6.1.1). Catalysed by aspartate aminotransferase: PCC7424_4784.
* 3-Phosphonooxypyruvate <=> 3-Phospho-D-glycerate. 3-Phospho-D-glycerate + NAD+ <=> 3-Phosphonooxypyruvate + NADH + H+ (R01513, EC 1.1.1.95). Catalysed by D-3-phosphoglycerate dehydrogenase / 2-oxoglutarate reductase: PCC7424_4778.
* O-Phospho-L-serine => L-Cysteine. O-Phospho-L-serine + Hydrogen sulfide <=> L-Cysteine + Orthophosphate (R07274, EC 2.5.1.47). Catalysed by cysteine synthase: PCC7424_1502, PCC7424_4638.
* L-Methionine S-oxide => L-Methionine. L-Methionine + Thioredoxin disulfide + H2O <=> L-Methionine S-oxide + Thioredoxin (R02025, EC 1.8.4.14). Catalysed by L-methionine (R)-S-oxide reductase: PCC7424_3127.
* (2R)-3-Sulfolactate <=> 3-Sulfopyruvate. (2R)-3-Sulfolactate + NAD+ <=> 3-Sulfopyruvate + NADH + H+ (R07136, EC 1.1.1.37). Catalysed by malate dehydrogenase: PCC7424_2178.

Modules complete in this genome:
* Cysteine biosynthesis, serine => cysteine (M00021)
